EMBL GEMs Propionispira raffinosivorans DSM 20765: Glycine and Serine Metabolism
Organism: Propionispira raffinosivorans DSM 20765
10 reactions and 16 genes.
The model file names no subsystems; reactions are grouped by the subsystem or pathway that their identifiers have in BiGG, VMH, KEGG or MetaCyc, so a group may be only a fragment of its pathway.

1. D-serine dehydrogenase
   NADP+ + D-Serine <=> 2-Aminomalonate semialdehyde + H+ + NADPH  (cytosol)
   Genes: WP_019555418.1

2. L-serine dehydrogenase, EC 1.1.1.276
   NADP+ + L-Serine <=> 2-Aminomalonate semialdehyde + H+ + NADPH  (cytosol)
   Genes: WP_019555418.1

3. Glycerate kinase, EC 2.7.1.31
   ATP + (R)-Glycerate => D-Glycerate 2-phosphate + ADP + H+  (cytosol)
   Genes: WP_019552440.1

4. Phosphoglycerate dehydrogenase, EC 1.1.1.95
   3-Phospho-D-glycerate + NAD+ => 3-Phosphohydroxypyruvate + H+ + NADH  (cytosol)
   Genes: WP_019553958.1 or WP_019553963.1 or WP_019554836.1 or WP_019555055.1 or WP_019555572.1

5. Phosphoserine transaminase, EC 2.6.1.52
   3-Phosphohydroxypyruvate + L-Glutamate => 2-Oxoglutarate + O-Phospho-L-serine  (cytosol)
   Genes: WP_019553957.1

6. Phosphoserine phosphatase (L-serine), EC 3.1.3.3
   H2O + O-Phospho-L-serine => Phosphate + L-Serine  (cytosol)
   Genes: WP_019554327.1

7. Glycine hydroxymethyltransferase, reversible, EC 2.1.2.1
   L-Serine + 5,6,7,8-Tetrahydrofolate <=> Glycine + H2O + 5,10-Methylenetetrahydrofolate  (cytosol)
   Genes: WP_019554289.1

8. Glycine C-acetyltransferase, EC 2.3.1.37
   Acetyl-CoA + Glycine <=> L-2-Amino-3-oxobutanoate + CoA  (cytosol)
   Genes: WP_019553519.1 or WP_019553806.1

9. L-serine deaminase, EC 4.3.1.19
   L-Serine => Ammonium + Pyruvate  (cytosol)
   Genes: WP_019553563.1 or (WP_019555524.1 and WP_026329501.1)

10. L-threonine dehydrogenase, EC 1.1.1.103
   NAD+ + L-Threonine => L-2-Amino-3-oxobutanoate + H+ + NADH  (cytosol)
   Genes: WP_019555542.1